7,8-dihydroneopterin triphosphate biosynthesis in Leptospira idonii

Class: Cofactor biosynthesis. Proteins placed by automatic annotation (unreviewed entries).

Sub-pathway: 7,8-dihydroneopterin triphosphate from GTP
Step 1 of 1: GTP cyclohydrolase I (EC 3.5.4.16). Genes: folE (EHS15_03505, A0A4V3JYI8)
  GTP + H2O = 7,8-dihydroneopterin 3'-triphosphate + formate + H(+) [RHEA:17473]
